LPS lipid A biosynthesis in Pseudochrobactrum saccharolyticum

Class: Bacterial outer membrane biogenesis. Proteins placed by automatic annotation (unreviewed entries).

Member: glucosamine-1-phosphate N-acetyltransferase (EC 2.3.1.157); UDP-N-acetylglucosamine diphosphorylase (EC 2.7.7.23). Genes: glmU (HNQ68_001357, A0A7W8AKP2)
  alpha-D-glucosamine 1-phosphate + acetyl-CoA = N-acetyl-alpha-D-glucosamine 1-phosphate + CoA + H(+) [RHEA:13725]
  N-acetyl-alpha-D-glucosamine 1-phosphate + UTP + H(+) = UDP-N-acetyl-alpha-D-glucosamine + diphosphate [RHEA:13509]
Member: UDP-3-O-(3-hydroxymyristoyl)glucosamine N-acyltransferase (EC 2.3.1.191). Genes: lpxD (HNQ68_001309, A0A7W8AIB4)
  a UDP-3-O-[(3R)-3-hydroxyacyl]-alpha-D-glucosamine + a (3R)-hydroxyacyl-[ACP] = a UDP-2-N,3-O-bis[(3R)-3-hydroxyacyl]-alpha-D-glucosamine + holo-[ACP] + H(+) [RHEA:53836]
